A KEGG organism pathway
Organism: Prescottella defluvii (Prokaryotes > Bacteria > Actinomycetota > Prescottella)
Genes are placed on KEGG's reference pathway by orthology. The organism may not use every step.

Reactions:
  Propenoyl-CoA <=> 3-Hydroxypropionyl-CoA. 3-Hydroxypropionyl-CoA <=> Propenoyl-CoA + H2O (R03045, EC 4.2.1.17). Catalysed by enoyl-CoA hydratase: P9209_23090, P9209_24820.
  3-Oxopropanoate => Acetyl-CoA. 3-Oxopropanoate + CoA + NAD+ <=> Acetyl-CoA + CO2 + NADH + H+ (R00705, EC 1.2.1.18, 1.2.1.27). Catalysed by malonate-semialdehyde dehydrogenase (acetylating) / methylmalonate-semialdehyde dehydrogenase: P9209_23115, P9209_29355.
  3-Oxopropanoate => Acetyl-CoA. 3-Oxopropanoate + CoA + NADP+ <=> Acetyl-CoA + CO2 + NADPH + H+ (R00706, EC 1.2.1.18). Catalysed by malonate-semialdehyde dehydrogenase (acetylating) / methylmalonate-semialdehyde dehydrogenase: P9209_23115, P9209_29355.
  Propanoyl-CoA => (S)-Methylmalonyl-CoA. ATP + Propanoyl-CoA + HCO3- <=> ADP + Orthophosphate + (S)-Methylmalonyl-CoA (R01859, EC 6.4.1.3). Catalysed by acetyl-CoA/propionyl-CoA carboxylase carboxyl transferase subunit: P9209_14730.
  (S)-Methylmalonyl-CoA <=> (R)-Methylmalonyl-CoA. (R)-Methylmalonyl-CoA <=> (S)-Methylmalonyl-CoA (R02765, EC 5.1.99.1). Catalysed by methylmalonyl-CoA/ethylmalonyl-CoA epimerase: mce (P9209_22800).
  2-Methylcitrate => (Z)-But-2-ene-1,2,3-tricarboxylate. 2-Methylcitrate <=> (Z)-But-2-ene-1,2,3-tricarboxylate + H2O (R04424, EC 4.2.1.79). Catalysed by 2-methylcitrate dehydratase: P9209_27770.
  (2S,3R)-3-Hydroxybutane-1,2,3-tricarboxylate <=> Succinate. (2S,3R)-3-Hydroxybutane-1,2,3-tricarboxylate <=> Pyruvate + Succinate (R00409, EC 4.1.3.30). Catalysed by methylisocitrate lyase: prpB (P9209_27775).
  Enzyme N6-(dihydrolipoyl)lysine => Enzyme N6-(lipoyl)lysine. Enzyme N6-(dihydrolipoyl)lysine + NAD+ <=> Enzyme N6-(lipoyl)lysine + NADH + H+ (R07618, EC 1.8.1.4). Catalysed by dihydrolipoyl dehydrogenase: lpdA (P9209_08940).
  Propanoate <=> Propanoyl phosphate. ATP + Propanoate <=> ADP + Propanoyl phosphate (R01353, EC 2.7.2.1). Catalysed by acetate kinase: P9209_08635.
  beta-Alanine <=> 3-Oxopropanoate. beta-Alanine + 2-Oxoglutarate <=> 3-Oxopropanoate + L-Glutamate (R00908, EC 2.6.1.19). Catalysed by 4-aminobutyrate aminotransferase: P9209_14500; 4-aminobutyrate aminotransferase / (S)-3-amino-2-methylpropionate transaminase / 5-aminovalerate transaminase: gabT (P9209_29340).
  Acetyl-CoA => Malonyl-CoA. ATP + Acetyl-CoA + HCO3- <=> ADP + Orthophosphate + Malonyl-CoA (R00742, EC 6.4.1.2). Catalysed by acetyl-CoA/propionyl-CoA carboxylase carboxyl transferase subunit: P9209_14730.
  (S)-Methylmalonate semialdehyde => Propanoyl-CoA. (S)-Methylmalonate semialdehyde + CoA + NAD+ <=> Propanoyl-CoA + CO2 + NADH + H+ (R00935, EC 1.2.1.27). Catalysed by malonate-semialdehyde dehydrogenase (acetylating) / methylmalonate-semialdehyde dehydrogenase: P9209_23115, P9209_29355.
  Succinate <=> Succinyl-CoA. ATP + Succinate + CoA <=> ADP + Orthophosphate + Succinyl-CoA (R00405, EC 6.2.1.5). Catalysed by succinyl-CoA synthetase beta subunit: sucC (P9209_26425).

Compounds on the reference map, across all species:
Acetyl-CoA; Succinate; Thiamin diphosphate; Malonyl-CoA; Succinyl-CoA; beta-Alanine; Propanoyl-CoA; 2-Oxobutanoate; Glycerone phosphate; Propanoate; (S)-Lactate; 3-Oxopropanoate; (S)-Lactaldehyde; Propanal; Acrylic acid; Methylglyoxal; Propane-1,2-diol; (S)-Methylmalonyl-CoA; Propynoate; Lactoyl-CoA; Propenoyl-CoA; 3-Hydroxypropanoate; (R)-Methylmalonyl-CoA; Methylmalonate; 2-Methylcitrate; beta-Alanyl-CoA; Propanoyl phosphate; (Z)-But-2-ene-1,2,3-tricarboxylate; (2S,3R)-3-Hydroxybutane-1,2,3-tricarboxylate; Hydroxyacetone; 3-Hydroxypropionyl-CoA; Propane-1-ol; Propionyladenylate; 2-Hydroxybutanoic acid; 3-Oxopropionyl-CoA; (S)-Methylmalonate semialdehyde; Enzyme N6-(lipoyl)lysine; Enzyme N6-(dihydrolipoyl)lysine; 2-(alpha-Hydroxypropyl)thiamine diphosphate; Enzyme N6-(S-propyldihydrolipoyl)lysine; 2-Methyl-trans-aconitate

This pathway is Propanoate metabolism - Prescottella defluvii.
KEGG pathway pdef00640
Class: Metabolism > Carbohydrate metabolism

Related pathways:
  Glycolysis / Gluconeogenesis; Citrate cycle (TCA cycle); Glycine, serine and threonine metabolism; Cysteine and methionine metabolism; Valine, leucine and isoleucine degradation; beta-Alanine metabolism; Pyruvate metabolism; C5-Branched dibasic acid metabolism; Pantothenate and CoA biosynthesis
